Organism: Eragrostis curvula
Source: MapMan bin assignment (PLAZA 5.0)

Genes assigned to this bin (7):
EJB05_30071, EJB05_56928, EJB05_30131, EJB05_10404, EJB05_07002, EJB05_30037, EJB05_29968

MapMan bin: Protein homeostasis > ubiquitin-proteasome system > ubiquitin-fold protein conjugation > ubiquitin conjugation (ubiquitylation) > ubiquitin-activating E1 protein (UBA)
Identifier: 19.2.2.1.2
Parent bin: Protein homeostasis > ubiquitin-proteasome system > ubiquitin-fold protein conjugation > ubiquitin conjugation (ubiquitylation)
